Arginine and proline metabolism - Brevibacillus parabrevis
KEGG pathway bpab00330
Organism: Brevibacillus parabrevis (Prokaryotes > Bacteria > Bacilli > Brevibacillus)
Derived from the reference map by orthology, which does not show that the pathway is active here.
Class: Metabolism > Amino acid metabolism

Polyamine biosynthesis, arginine => agmatine => putrescine => spermidine (module M00133, complete in this genome)
Step 1: L-Arginine => Agmatine. L-Arginine <=> Agmatine + CO2 (R00566, EC 4.1.1.19). Catalysed by arginine decarboxylase: PSE45_17970, PSE45_24765.
Step 2: Agmatine => Putrescine. Agmatine + H2O <=> Putrescine + Urea (R01157, EC 3.5.3.11). Catalysed by agmatinase: speB (PSE45_21885), speB (PSE45_26190).
Step 3: New starting compound: S-Adenosyl-L-methionine => S-Adenosylmethioninamine. S-Adenosyl-L-methionine + H+ <=> S-Adenosylmethioninamine + CO2 (R00178, EC 4.1.1.50). Catalysed by S-adenosylmethionine decarboxylase: speD (PSE45_04225), speD (PSE45_17940).
Step 4: S-Adenosylmethioninamine + Putrescine => Spermidine. S-Adenosylmethioninamine + Putrescine <=> 5'-Methylthioadenosine + Spermidine (R01920, EC 2.5.1.16). Catalysed by spermidine synthase: speE (PSE45_26195).

Proline metabolism (module M00972, complete in this genome)
Step 1: L-Ornithine <=> L-Glutamate 5-semialdehyde. L-Ornithine + 2-Oxoglutarate <=> L-Glutamate 5-semialdehyde + L-Glutamate (R00667, EC 2.6.1.13). Catalysed by ornithine--oxo-acid transaminase: PSE45_11085.
Step 2: L-Glutamate 5-semialdehyde <=> (S)-1-Pyrroline-5-carboxylate. L-Glutamate 5-semialdehyde <=> (S)-1-Pyrroline-5-carboxylate + H2O (R03314). Non-enzymatic.
Step 3: (S)-1-Pyrroline-5-carboxylate <=> L-Proline. L-Proline + NAD+ <=> (S)-1-Pyrroline-5-carboxylate + NADH + H+ (R01248, EC 1.5.1.2). Catalysed by pyrroline-5-carboxylate reductase: PSE45_05190, proC (PSE45_23395). Alternatively: L-Proline + NADP+ <=> (S)-1-Pyrroline-5-carboxylate + NADPH + H+ (R01251, EC 1.5.1.2). Catalysed by pyrroline-5-carboxylate reductase: PSE45_05190, proC.
Step 4: L-Proline => (S)-1-Pyrroline-5-carboxylate. L-Proline + Quinone <=> (S)-1-Pyrroline-5-carboxylate + Hydroquinone (R01253, EC 1.5.5.2). Catalysed by proline dehydrogenase: PSE45_04725, PSE45_24055.

Proline biosynthesis, glutamate => proline (module M00015, complete in this genome)
Step 1: L-Glutamate => L-Glutamyl 5-phosphate. ATP + L-Glutamate <=> ADP + L-Glutamyl 5-phosphate (R00239, EC 2.7.2.11). Catalysed by glutamate 5-kinase: proB (PSE45_23385).
Step 2: L-Glutamyl 5-phosphate => L-Glutamate 5-semialdehyde. L-Glutamate 5-semialdehyde + Orthophosphate + NADP+ <=> L-Glutamyl 5-phosphate + NADPH + H+ (R03313, EC 1.2.1.41). Catalysed by glutamate-5-semialdehyde dehydrogenase: PSE45_23390.
Step 3: L-Glutamate 5-semialdehyde <=> (S)-1-Pyrroline-5-carboxylate. L-Glutamate 5-semialdehyde <=> (S)-1-Pyrroline-5-carboxylate + H2O (R03314). Non-enzymatic.
Step 4: (S)-1-Pyrroline-5-carboxylate <=> L-Proline. Reaction R01251 (PSE45_05190, proC), as in step 3 of module M00972.

Further reactions
  N4-Acetylaminobutanal => 4-Acetamidobutanoate. N4-Acetylaminobutanal + NAD+ + H2O <=> 4-Acetamidobutanoate + NADH + H+ (R05050, EC 1.2.1.3). Catalysed by aldehyde dehydrogenase (NAD+): PSE45_14960.
  L-Glutamate 5-semialdehyde => L-Glutamate. L-Glutamate 5-semialdehyde + NADP+ + H2O <=> L-Glutamate + NADPH + H+ (R13148, EC 1.2.1.88). Catalysed by 1-pyrroline-5-carboxylate dehydrogenase: pruA (PSE45_03685).
  L-Arginine => L-Ornithine. L-Arginine + H2O <=> L-Ornithine + Urea (R00551, EC 3.5.3.1). Catalysed by arginase: rocF (PSE45_01690), PSE45_02365.
  N(omega)-Hydroxyarginine => Nitric oxide. 2 N(omega)-Hydroxyarginine + Reduced flavodoxin + 2 Oxygen <=> 2 L-Citrulline + 2 Nitric oxide + Oxidized flavodoxin + 2 H2O (R11713, EC 1.14.14.47). Catalysed by nitric-oxide synthase, bacterial: PSE45_27145.
  4-Guanidinobutanamide => 4-Guanidinobutanoate. 4-Guanidinobutanamide + H2O <=> 4-Guanidinobutanoate + Ammonia (R03180, EC 3.5.1.4). Catalysed by amidase: PSE45_12705.
  L-Arginine => N(omega)-Hydroxyarginine. 2 L-Arginine + 2 Reduced flavodoxin + 2 Oxygen <=> 2 N(omega)-Hydroxyarginine + 2 Oxidized flavodoxin + 2 H2O (R11712, EC 1.14.14.47). Catalysed by nitric-oxide synthase, bacterial: PSE45_27145.
  4-Aminobutyraldehyde => 4-Aminobutanoate. 4-Aminobutyraldehyde + NADP+ + H2O <=> 4-Aminobutanoate + NADPH + H+ (R01986, EC 1.2.1.3). Catalysed by aldehyde dehydrogenase (NAD+): PSE45_14960.
  4-Aminobutyraldehyde => 4-Aminobutanoate. 4-Aminobutyraldehyde + NAD+ + H2O <=> 4-Aminobutanoate + NADH + H+ (R02549, EC 1.2.1.3). Catalysed by aldehyde dehydrogenase (NAD+): PSE45_14960.
  Putrescine => 4-Aminobutyraldehyde. Putrescine + 2-Oxoglutarate <=> 4-Aminobutyraldehyde + L-Glutamate (R01155, EC 2.6.1.82). Catalysed by putrescine aminotransferase: PSE45_21875.
  N-Methylhydantoin <=> N-Carbamoylsarcosine. ATP + N-Methylhydantoin + 2 H2O <=> ADP + Orthophosphate + N-Carbamoylsarcosine (R03187, EC 3.5.2.14). Catalysed by N-methylhydantoinase A: PSE45_24925; N-methylhydantoinase B: PSE45_24920.
  L-Glutamate 5-semialdehyde => L-Glutamate. L-Glutamate 5-semialdehyde + NAD+ + H2O <=> L-Glutamate + NADH + H+ (R00245, EC 1.2.1.88). Catalysed by 1-pyrroline-5-carboxylate dehydrogenase: pruA.
  (S)-1-Pyrroline-5-carboxylate => L-Glutamate. (S)-1-Pyrroline-5-carboxylate + NAD+ + 2 H2O <=> L-Glutamate + NADH + H+ (R00707, EC 1.2.1.88). Catalysed by 1-pyrroline-5-carboxylate dehydrogenase: pruA.
  L-1-Pyrroline-3-hydroxy-5-carboxylate => Hydroxyproline. Hydroxyproline + NAD+ <=> L-1-Pyrroline-3-hydroxy-5-carboxylate + NADH + H+ (R03291, EC 1.5.1.2). Catalysed by pyrroline-5-carboxylate reductase: PSE45_05190, proC.
  L-1-Pyrroline-3-hydroxy-5-carboxylate => Hydroxyproline. Hydroxyproline + NADP+ <=> L-1-Pyrroline-3-hydroxy-5-carboxylate + NADPH + H+ (R03293, EC 1.5.1.2). Catalysed by pyrroline-5-carboxylate reductase: PSE45_05190, proC.
  L-4-Hydroxyglutamate semialdehyde => L-erythro-4-Hydroxyglutamate. L-erythro-4-Hydroxyglutamate + NADH + H+ <=> L-4-Hydroxyglutamate semialdehyde + NAD+ + H2O (R05051, EC 1.2.1.88). Catalysed by 1-pyrroline-5-carboxylate dehydrogenase: pruA.
  L-erythro-4-Hydroxyglutamate => (4R)-4-Hydroxy-2-oxoglutarate. D-Aspartate + (4R)-4-Hydroxy-2-oxoglutarate <=> Oxaloacetate + L-erythro-4-Hydroxyglutamate (R05053, EC 2.6.1.21). Catalysed by D-alanine transaminase: dat (PSE45_11400).
  L-1-Pyrroline-3-hydroxy-5-carboxylate => L-erythro-4-Hydroxyglutamate. L-1-Pyrroline-3-hydroxy-5-carboxylate + NAD+ + 2 H2O <=> L-erythro-4-Hydroxyglutamate + NADH + H+ (R04444, EC 1.2.1.88). Catalysed by 1-pyrroline-5-carboxylate dehydrogenase: pruA.
  L-1-Pyrroline-3-hydroxy-5-carboxylate => L-erythro-4-Hydroxyglutamate. L-1-Pyrroline-3-hydroxy-5-carboxylate + NADP+ + 2 H2O <=> L-erythro-4-Hydroxyglutamate + NADPH + H+ (R04445, EC 1.2.1.88). Catalysed by 1-pyrroline-5-carboxylate dehydrogenase: pruA.
  L-Proline <=> D-Proline (R01255, EC 5.1.1.4). Catalysed by proline racemase: PSE45_21315, PSE45_21330.
  Peptide => L-Proline. Peptide + H2O <=> L-Proline + Peptide (R00135, EC 3.4.11.5). Catalysed by proline iminopeptidase: PSE45_22225.

Other genes on the map
  PSE45_18425: flavin monoamine oxidase family protein [K03334; EC 1.4.3.2]

Modules complete in this genome
  Polyamine biosynthesis, arginine => agmatine => putrescine => spermidine (M00133)
  Proline biosynthesis, glutamate => proline (M00015)
  Proline degradation, proline => glutamate (M00970)
  Proline metabolism (M00972)
